Pathway: Cationic antimicrobial peptide (CAMP) resistance - Dysgonomonas sp. HDW5A
KEGG pathway dys01503
Organism: Dysgonomonas sp. HDW5A (Prokaryotes > Bacteria > Bacteroidota > Dysgonomonas)
Projected from a reference pathway through KEGG orthologs, so not all of it need apply to this organism.
Class: Human Diseases > Drug resistance: antimicrobial

Interactions and regulation (reference wiring, genes placed by orthology):
- G7050_09925 [acrA]/G7050_17145 [acrA] binds G7050_09920 [acrB].
- The complex of G7050_09925 [acrA]/G7050_17145 [acrA] + G7050_09920 [acrB] binds G7050_05780 [tolC] group (G7050_05780 [tolC], G7050_08565 [tolC], G7050_11385 [tolC], G7050_16955 [tolC], G7050_09915 [tolC]).
- lpxA activates KDO2-lipid A.

Genes:
- G7050_01880: N-acetylmuramoyl-L-alanine amidase [K01448; EC 3.5.1.28]
- G7050_16360: Do family serine endopeptidase [K04771; EC 3.4.21.107]
- G7050_09925: efflux RND transporter periplasmic adaptor subunit [K03585]
- G7050_17145: efflux RND transporter periplasmic adaptor subunit [K03585]
- G7050_09920: efflux RND transporter permease subunit [K18138]
- G7050_05780: TolC family protein [K12340]
- G7050_08565: TolC family protein [K12340]
- G7050_11385: TolC family protein [K12340]
- G7050_16955: TolC family protein [K12340]
- G7050_09915: TolC family protein [K12340]
- lpxA (G7050_08965): acyl-ACP--UDP-N-acetylglucosamine O-acyltransferase [K00677; EC 2.3.1.129]
